# RNA biosynthesis > RNA polymerase I-dependent transcription > transcription initiation factor (BRP1)

Organism: Solanum lycopersicum
Source: MapMan bin assignment (PLAZA 5.0)

Genes assigned to this bin (1):
- LOC101254048 (transcription initiation factor IIB)

Identifier: 15.2.2
Parent bin: RNA biosynthesis > RNA polymerase I-dependent transcription
